Organism: Brassica napus
Source: MapMan bin assignment (PLAZA 5.0)

Genes assigned to this bin (16):
C03p11320, A09p18820, A07p15590, A07p41960, C09p56090, A09p66500, BNapus_Darmor_BZH_scaffold_38p01900, C08p50670, C09p23610, A10p05860, C06p50530, A10p19770, C07p22940, C05p05360, A03p09740, A02p05950

MapMan bin: Solute transport > carrier-mediated transport > DMT superfamily > NST-TPT group > nucleotide sugar transporter (GONST1/2/3/4)
Identifier: 24.2.1.1.4
Parent bin: Solute transport > carrier-mediated transport > DMT superfamily > NST-TPT group
